MapMan bin: Lipid metabolism > lipid trafficking > endoplasmic reticulum-plastid lipid transfer > long-chain acyl-CoA synthetase (LACS9)
Species: Malus domestica
Database: MapMan bin assignment (PLAZA 5.0)
Identifier: 5.8.2.5
Parent bin: Lipid metabolism > lipid trafficking > endoplasmic reticulum-plastid lipid transfer

Genes assigned to this bin (4):
- MD17G1118500
- MD08G1163100
- MD09G1129700
- MD15G1349800
